Tryptophan metabolism - Vibrio cidicii
KEGG pathway vcid00380
Organism: Vibrio cidicii (Prokaryotes > Bacteria > other Gammaproteobacteria > Vibrio)
Derived from the reference map by orthology, which does not show that the pathway is active here.
Only part of this genome's gene assignments is listed here.
Class: Metabolism > Amino acid metabolism

Reactions
  3-Hydroxyanthranilate => Cinnavalininate. 2 3-Hydroxyanthranilate + 4 Oxygen <=> Cinnavalininate + 2 Superoxide + 2 Hydrogen peroxide + 2 H+ (R02670, EC 1.11.1.21). Catalysed by catalase-peroxidase: katG (ACSEYT_07330).
  2-Oxoadipate => Glutaryl-CoA. 2-Oxoadipate + CoA + NAD+ <=> Glutaryl-CoA + CO2 + NADH + H+ (R01933, EC 1.2.1.-). Catalysed by dihydrolipoyl dehydrogenase: lpdA (ACSEYT_02775); 2-oxoglutarate dehydrogenase E2 component (dihydrolipoamide succinyltransferase): odhB (ACSEYT_10365).
  Crotonoyl-CoA => (S)-3-Hydroxybutanoyl-CoA. (S)-3-Hydroxybutanoyl-CoA <=> Crotonoyl-CoA + H2O (R03026, EC 4.2.1.17). Catalysed by 3-hydroxyacyl-CoA dehydrogenase / enoyl-CoA hydratase / 3-hydroxybutyryl-CoA epimerase: fadJ (ACSEYT_04190); 3-hydroxyacyl-CoA dehydrogenase / enoyl-CoA hydratase / 3-hydroxybutyryl-CoA epimerase / enoyl-CoA isomerase: fadB (ACSEYT_00105).
  (S)-3-Hydroxybutanoyl-CoA => Acetoacetyl-CoA. (S)-3-Hydroxybutanoyl-CoA + NAD+ <=> Acetoacetyl-CoA + NADH + H+ (R01975, EC 1.1.1.35). Catalysed by 3-hydroxyacyl-CoA dehydrogenase / enoyl-CoA hydratase / 3-hydroxybutyryl-CoA epimerase: fadJ; 3-hydroxyacyl-CoA dehydrogenase / enoyl-CoA hydratase / 3-hydroxybutyryl-CoA epimerase / enoyl-CoA isomerase: fadB.
